Organism: Zhengella mangrovi. Proteins placed by automatic annotation (unreviewed entries).

Sub-pathway: N(2)-acetyl-L-ornithine from L-glutamate
Step 1 of 4: amino-acid N-acetyltransferase (EC 2.3.1.1); glutamate N-acetyltransferase (EC 2.3.1.35). Genes: argJ (CSC94_18620, A0A2G1QK70)
  L-glutamate + acetyl-CoA = N-acetyl-L-glutamate + CoA + H(+) [RHEA:24292]
  N(2)-acetyl-L-ornithine + L-glutamate = N-acetyl-L-glutamate + L-ornithine [RHEA:15349]
Step 2 of 4: acetylglutamate kinase (EC 2.7.2.8). Genes: argB (CSC94_22230, A0A2G1QH62)
  N-acetyl-L-glutamate + ATP = N-acetyl-L-glutamyl 5-phosphate + ADP [RHEA:14629]
Step 3 of 4: N-acetyl-gamma-glutamyl-phosphate reductase (EC 1.2.1.38). Genes: argC (CSC94_12285, A0A2G1QMX3)
  N-acetyl-L-glutamate 5-semialdehyde + phosphate + NADP(+) = N-acetyl-L-glutamyl 5-phosphate + NADPH + H(+) [RHEA:21588]
Step 4 of 4: acetylornithine transaminase (EC 2.6.1.11). Genes: argD (CSC94_19190, A0A2G1QJS6)
  N(2)-acetyl-L-ornithine + 2-oxoglutarate = N-acetyl-L-glutamate 5-semialdehyde + L-glutamate [RHEA:18049]

Sub-pathway: carbamoyl phosphate from bicarbonate
Step 1 of 1: carbamoyl-phosphate synthase (glutamine-hydrolyzing) (EC 6.3.5.5). Genes: carA (CSC94_22070, A0A2G1QH76)
  hydrogencarbonate + L-glutamine + 2 ATP + H2O = carbamoyl phosphate + L-glutamate + 2 ADP + phosphate + 2 H(+) [RHEA:18633]
  L-glutamine + H2O = L-glutamate + NH4(+) [RHEA:15889]
Step 1 of 1: carbamoyl-phosphate synthase (glutamine-hydrolyzing) (EC 6.3.5.5); carbamoyl-phosphate synthase (ammonia) (EC 6.3.4.16). Genes: carB (CSC94_22050, A0A2G1QHD9)
  hydrogencarbonate + L-glutamine + 2 ATP + H2O = carbamoyl phosphate + L-glutamate + 2 ADP + phosphate + 2 H(+) [RHEA:18633]
  hydrogencarbonate + NH4(+) + 2 ATP = carbamoyl phosphate + 2 ADP + phosphate + 2 H(+) [RHEA:18029]

Sub-pathway: L-arginine from L-ornithine and carbamoyl phosphate
Step 2 of 3: argininosuccinate synthase (EC 6.3.4.5). Genes: argG (CSC94_00805, A0A2G1QSZ2)
  L-citrulline + L-aspartate + ATP = 2-(N(omega)-L-arginino)succinate + AMP + diphosphate + H(+) [RHEA:10932]
Step 3 of 3: argininosuccinate lyase (EC 4.3.2.1). Genes: argH (CSC94_18315, A0A2G1QJ83)
  2-(N(omega)-L-arginino)succinate = fumarate + L-arginine [RHEA:24020]

Pathway: L-arginine biosynthesis (amino-acid biosynthesis) in Zhengella mangrovi.
